EMBL GEMs Tranquillimonas alkanivorans DSM 19547: genome-scale metabolic model of Tranquillimonas alkanivorans DSM 19547
Built automatically with CarveMe from the RefSeq genome (Machado et al. 2018, PMID 30192979).

The model has 1670 reactions, 1194 metabolites and 885 genes. Metabolites by compartment: cytosol 855, periplasm 195, extracellular space 144.
The model file names no subsystems; reactions are grouped by the subsystem or pathway that their identifiers have in BiGG, VMH, KEGG or MetaCyc, so a group may be only a fragment of its pathway.

Subsystems (reactions, genes):
- Exchange and demand reactions: 144, 0
- Glycerophospholipid metabolism: 121, 19
- Cofactor and Prosthetic Group Biosynthesis: 119, 109
- Transport, Inner Membrane: 113, 78
- Alternate Carbon Metabolism: 109, 107
- Nucleotide Salvage Pathway: 97, 55
- Cell Envelope Biosynthesis: 93, 37
- Transport, Outer Membrane Porin: 79, 6
- Membrane Lipid Metabolism: 56, 36
- Transport: 53, 44
- Inorganic Ion Transport and Metabolism: 51, 35
- Arginine and proline metabolism: 37, 33
- PHAs Metabolism: 24, 2
- Glycolysis / Gluconeogenesis: 23, 35
- Transport, extracellular: 22, 16
- Transport, Outer Membrane: 21, 6
- Purine and Pyrimidine Biosynthesis: 20, 19
- Tyrosine, Tryptophan, and Phenylalanine Metabolism: 19, 29
- Oxidative Phosphorylation: 19, 24
- Valine, leucine, and isoleucine metabolism: 18, 17
- Methionine Metabolism: 18, 17
- Lysine metabolism: 16, 9
- Murein Recycling: 16, 20
- Reactions with no subsystem: 16, 8
- Aromatic Compounds Degradation, B Ketoadipate pathway: 15, 12
- Folate Metabolism: 14, 12
- Murein Biosynthesis: 12, 9
- Threonine and Lysine Metabolism: 12, 18
- Citric Acid Cycle: 11, 14
- Histidine metabolism: 11, 13
- Pentose phosphate pathway: 11, 9
- Lipopolysaccharide Biosynthesis / Recycling: 11, 9
- Cysteine Metabolism: 10, 15
- Glycine and Serine Metabolism: 10, 12
- Membrane Metabolism: 10, 1
- Pyruvate metabolism: 9, 15
- Carbohydrates and related molecules: 9, 5
- 4 hydroxyphenylacetate catabolism: 7, 4
- Tyrosine metabolism: 7, 4
- Nucleotides and nucleic acids: 7, 6
- Aromatic Compound degradation: 7, 7
- Amino acids and related molecules: 7, 7
- Nitrogen metabolism: 6, 8
- Methylglyoxal Metabolism: 5, 4
- Central Metabolism: 5, 8
- Anaplerotic Reactions: 5, 7
- NAD Metabolism: 5, 4
- Aromatic Compounds Degradation, Toluene Pathway: 4, 3
- Vitamins and Cofactor Biosynthesis: 4, 4
- Nucleotides: 4, 2
- Alanine and Aspartate Metabolism: 4, 7
- Sulfur metabolism: 4, 3
- Pyrimidine metabolism: 4, 3
- Fatty Acid Metabolism: 4, 0
- Fatty acid synthesis: 4, 2
- Glutamate metabolism: 4, 6
- Glycine, serine, alanine, and threonine metabolism: 4, 4
- Glycolysis: 3, 4
- Lipids: 3, 3
- Fatty Acid Degradation: 3, 5
- Butanoate metabolism: 3, 3
- Lysine biosynthesis: 3, 2
- TCA cycle: 3, 6
- Amino Acid Metabolism: 3, 3
- Other Amino Acid Metabolism: 3, 4
- Pyrimidine catabolism: 3, 2
- Polyprenyl Metabolism: 3, 2
- Fatty acid activation: 3, 3
- Fructose and mannose metabolism: 3, 2
- Phosphate and sulfur: 3, 1
- Glyoxylate and dicarboxylate metabolism: 3, 7
- Phenylalanine metabolism: 3, 6
- Pentose and glucuronate interconversions: 3, 2
- Propanoate metabolism: 2, 3
- Nucleotide Metabolism: 2, 3
- Glycerolipid metabolism: 2, 3
- Redox Metabolism: 2, 3
- Glycine, serine and threonine metabolism: 2, 2
- Alternate Carbon and Nitrogen source, Amines and Polyamines Metabolism: 2, 2
- Starch and sucrose metabolism: 2, 3
- Glycerolipid Synthesis: 2, 1
- Folate biosynthesis: 2, 1
- Riboflavin metabolism: 2, 3
- Energy Metabolism: 2, 1
- Galactose metabolism: 2, 0
- Glyoxylate Metabolism: 2, 2
- Sugar Metabolism: 2, 1
- Biomass and maintenance functions: 2, 2
- Gluconeogenesis: 2, 4
- Respiration: 2, 2
- Benzoate degradation: 1, 2
- Urea cycle and metabolism of amino groups: 1, 1
- Pyruvate Met: 1, 1
- Coenzymes and prosthetic groups: 1, 0
- Purine metabolism (De novo): 1, 2
- IMP Biosynthesis: 1, 2
- Stickland Reaction: 1, 1
- Ubiquinone Biosynthesis: 1, 1
- Cellulose Metabolism: 1, 0
- Phenylacetyl-CoA pathway: 1, 3
- Methane metabolism: 1, 2
- Wood Ljungadhl Pathway: 1, 1
- Membrane bioenergetics: 1, 0
- Photosynthesis: 1, 0
- Putative Transporters: 1, 0
- One carbon pool by folate: 1, 3
- Purine metabolism: 1, 1
- Terpenoid backbone biosynthesis: 1, 1
- Fatty acid elongation: 1, 2
- Channel-type facilitator: 1, 5
- Inositol phosphate metabolism: 1, 0
- 1 2 Propanediol Catabolism: 1, 1
- Inositol Metabolism: 1, 1
- Other: 1, 0
- Glutathione metabolism: 1, 1
- Vitamin B6 metabolism: 1, 1
- Pyridoxine Metabolism: 1, 1
- Secondary transporters: 1, 0
- Glycogen and sucrose metabolism: 1, 1
- Alanine, aspartate and glutamate metabolism: 1, 1
- Oxidoreduction of electron transfer metabolites: 1, 1
- SUCC transport: 1, 1
- Lipopolysaccharide biosynthesis: 1, 0
- Cofactor and Prosthetic Group Metabolism: 1, 3
- ATP-driven transport: 1, 5
- Tryptophan metabolism: 1, 6
- UREA CYCLE: 1, 3
- Transport, ABC system: 1, 5

Biomass reaction Biomass reaction: 0.000215957 10-Formyltetrahydrofolate + 0.497466 L-Alanine + 0.000215957 S-Adenosyl-L-methionine + 0.286451 L-Arginine + 0.233442 L-Asparagine + 0.233442 L-Aspartate + 52.4155 ATP + 0.00504062 Calcium + 0.00504062 Chloride + 0.000557809 Coenzyme A + 9.68419e-05 Co2+ + 0.129292 CTP + 0.000686609 Cu2+ + 0.0886878 L-Cysteine + 0.0253397 DATP + 0.0261638 DCTP + 0.0261638 DGTP + 0.0253397 DTTP + 0.000215957 Flavin adenine dinucleotide oxidized + 0.00650293 Fe2+ + 0.00756142 Fe3+ + 0.254849 L-Glutamine + 0.254849 L-Glutamate + 0.59329 Glycine + 0.208303 GTP + 47.0666 H2O + 0.0917461 L-Histidine + 0.281354 L-Isoleucine + 0.189029 Potassium + 0.436303 L-Leucine + 0.332324 L-Lysine + 0.148832 L-Methionine + 0.00840103 Magnesium + 0.000215957 5,10-Methylenetetrahydrofolate + 0.000669178 Mn2+ + 9.68419e-05 Menaquinol 8 + 0.00177318 Nicotinamide adenine dinucleotide + 0.000432883 Nicotinamide adenine dinucleotide phosphate + 0.179414 L-Phenylalanine + 0.214074 L-Proline + 0.000215957 Pyridoxal 5'-phosphate + 0.000215957 Riboflavin + 0.208977 L-Serine + 0.004201 Sulfate + 0.000215957 5,6,7,8-Tetrahydrofolate + 0.000215957 Thiamine diphosphate + 0.245675 L-Threonine + 0.0550478 L-Tryptophan + 0.133541 L-Tyrosine + 0.0968419 Undecaprenyl-diphospho-N-acetylmuramoyl-(N-acetylglucosamine)-L-ala-D-glu-meso-2,6-diaminopimeloyl-D-ala-D-ala + 0.139553 UTP + 0.409798 L-Valine + 0.000330231 Zinc => 52.2462 ADP + 52.2462 H+ + 52.242 Phosphate + 0.749462 Diphosphate